Organism: Cellulomonas gelida. Proteins placed by automatic annotation (unreviewed entries).

Other members. Genes: lspA (CGE01nite_12010, A0A4Y3KLW8)

Pathway: lipoprotein biosynthesis (signal peptide cleavage) (protein modification) in Cellulomonas gelida.
